Tyrosine metabolism - Ahrensia marina
KEGG pathway amax00350
Organism: Ahrensia marina (Prokaryotes > Bacteria > Alphaproteobacteria > Ahrensia)
Derived from the reference map by orthology, which does not show that the pathway is active here.
Class: Metabolism > Amino acid metabolism

Tyrosine degradation, tyrosine => homogentisate (module M00044, partly present):
Step 1: L-Tyrosine <=> 3-(4-Hydroxyphenyl)pyruvate. L-Tyrosine + 2-Oxoglutarate <=> 3-(4-Hydroxyphenyl)pyruvate + L-Glutamate (R00734, EC 2.6.1.1, 2.6.1.9). Catalysed by aspartate aminotransferase: ABWH92_10070; histidinol-phosphate aminotransferase: hisC (ABWH92_04950).
Step 2: 3-(4-Hydroxyphenyl)pyruvate => Homogentisate. 3-(4-Hydroxyphenyl)pyruvate + Oxygen <=> Homogentisate + CO2 (R02521, EC 1.13.11.27). Catalysed by 4-hydroxyphenylpyruvate dioxygenase: hppD (ABWH92_03760).
Step 3: Homogentisate => 4-Maleylacetoacetate. Homogentisate + Oxygen <=> 4-Maleylacetoacetate (R02519, EC 1.13.11.5). Catalysed by homogentisate 1,2-dioxygenase: hmgA (ABWH92_17520).
Step 4: 4-Maleylacetoacetate <=> 4-Fumarylacetoacetate (R03181, EC 5.2.1.2). Catalysed by maleylacetoacetate isomerase: maiA (ABWH92_12590), maiA (ABWH92_17515).
Step 5: 4-Fumarylacetoacetate => Acetoacetate + Fumarate. Acetoacetate + Fumarate <=> 4-Fumarylacetoacetate + H2O (R01364, EC 3.7.1.2). Catalysed by fumarylacetoacetase: fahA (ABWH92_17510).

Further reactions:
- 2,5-Dihydroxybenzoate => Maleylpyruvate. 2,5-Dihydroxybenzoate + Oxygen <=> Maleylpyruvate (R02656, EC 1.13.11.4). Catalysed by gentisate 1,2-dioxygenase: gtdA (ABWH92_12580).
- 3-Fumarylpyruvate => Pyruvate + Fumarate. 3-Fumarylpyruvate + H2O <=> Fumarate + Pyruvate (R01085, EC 3.7.1.20). Catalysed by fumarylpyruvate hydrolase: ABWH92_08820, ABWH92_12585.
- 2,4-Dihydroxyhept-2-enedioate => Succinate semialdehyde. Succinate semialdehyde + Pyruvate <=> 2,4-Dihydroxyhept-2-enedioate (R01647, EC 4.1.2.52). Catalysed by 4-hydroxy-2-oxoheptanedioate aldolase: ABWH92_04675, ABWH92_11685.
- Succinate semialdehyde => Succinate. Succinate semialdehyde + NAD+ + H2O <=> Succinate + NADH + H+ (R00713, EC 1.2.1.16). Catalysed by succinate-semialdehyde dehydrogenase / glutarate-semialdehyde dehydrogenase: ABWH92_01355, ABWH92_08520, ABWH92_17910.
- Succinate semialdehyde => Succinate. Succinate semialdehyde + NADP+ + H2O <=> Succinate + NADPH + H+ (R00714, EC 1.2.1.16, 1.2.1.79). Catalysed by succinate-semialdehyde dehydrogenase / glutarate-semialdehyde dehydrogenase: ABWH92_01355, ABWH92_08520, ABWH92_17910.
- 3,4-Dihydroxyphenylethyleneglycol <=> 3,4-Dihydroxymandelaldehyde. 3,4-Dihydroxyphenylethyleneglycol + NAD+ <=> 3,4-Dihydroxymandelaldehyde + NADH + H+ (R04880, EC 1.1.1.1). Catalysed by S-(hydroxymethyl)glutathione dehydrogenase / alcohol dehydrogenase: ABWH92_18175.
